Protein neddylation in Limosa lapponica baueri

Class: Protein modification. Proteins placed by automatic annotation (unreviewed entries).

Other members. Genes: llap_19722 (A0A2I0T850)
